Pathway: Histidine metabolism - Bacillus zhangzhouensis
KEGG pathway bzh00340
Organism: Bacillus zhangzhouensis (Prokaryotes > Bacteria > Bacilli > Bacillus)
The steps and any description are KEGG's general ones. This genome's genes are matched to them by orthology.
Class: Metabolism > Amino acid metabolism

Histidine biosynthesis, PRPP => histidine (module M00026, complete in this genome):
Step 1: 5-Phospho-alpha-D-ribose 1-diphosphate <=> 1-(5-Phospho-D-ribosyl)-ATP. 1-(5-Phospho-D-ribosyl)-ATP + Diphosphate <=> ATP + 5-Phospho-alpha-D-ribose 1-diphosphate (R01071, EC 2.4.2.17). Catalysed by ATP phosphoribosyltransferase: hisG (NF868_14600); ATP phosphoribosyltransferase regulatory subunit: NF868_14605.
Step 2: 1-(5-Phospho-D-ribosyl)-ATP => Phosphoribosyl-AMP. 1-(5-Phospho-D-ribosyl)-ATP + H2O <=> Phosphoribosyl-AMP + Diphosphate (R04035, EC 3.6.1.31). Catalysed by phosphoribosyl-AMP cyclohydrolase / phosphoribosyl-ATP pyrophosphohydrolase: hisIE (NF868_14570).
Step 3: Phosphoribosyl-AMP => 5-(5-Phospho-D-ribosylaminoformimino)-1-(5-phosphoribosyl)-imidazole-4-carboxamide. Phosphoribosyl-AMP + H2O <=> 5-(5-Phospho-D-ribosylaminoformimino)-1-(5-phosphoribosyl)-imidazole-4-carboxamide (R04037, EC 3.5.4.19). Catalysed by phosphoribosyl-AMP cyclohydrolase / phosphoribosyl-ATP pyrophosphohydrolase: hisIE.
Step 4: 5-(5-Phospho-D-ribosylaminoformimino)-1-(5-phosphoribosyl)-imidazole-4-carboxamide <=> N-(5'-Phospho-D-1'-ribulosylformimino)-5-amino-1-(5''-phospho-D-ribosyl)-4-imidazolecarboxamide (R04640, EC 5.3.1.16). Catalysed by phosphoribosylformimino-5-aminoimidazole carboxamide ribotide isomerase: hisA (NF868_14580).
Step 5: N-(5'-Phospho-D-1'-ribulosylformimino)-5-amino-1-(5''-phospho-D-ribosyl)-4-imidazolecarboxamide => D-erythro-1-(Imidazol-4-yl)glycerol 3-phosphate. N-(5'-Phospho-D-1'-ribulosylformimino)-5-amino-1-(5''-phospho-D-ribosyl)-4-imidazolecarboxamide + L-Glutamine <=> D-erythro-1-(Imidazol-4-yl)glycerol 3-phosphate + 1-(5'-Phosphoribosyl)-5-amino-4-imidazolecarboxamide + L-Glutamate (R04558, EC 4.3.2.10). Catalysed by imidazole glycerol-phosphate synthase subunit HisF: hisF (NF868_14575); imidazole glycerol-phosphate synthase subunit HisH: hisH (NF868_14585).
Step 6: D-erythro-1-(Imidazol-4-yl)glycerol 3-phosphate => 3-(Imidazol-4-yl)-2-oxopropyl phosphate. D-erythro-1-(Imidazol-4-yl)glycerol 3-phosphate <=> 3-(Imidazol-4-yl)-2-oxopropyl phosphate + H2O (R03457, EC 4.2.1.19). Catalysed by imidazoleglycerol-phosphate dehydratase: hisB (NF868_14590).
Step 7: 3-(Imidazol-4-yl)-2-oxopropyl phosphate <=> L-Histidinol phosphate. L-Histidinol phosphate + 2-Oxoglutarate <=> 3-(Imidazol-4-yl)-2-oxopropyl phosphate + L-Glutamate (R03243, EC 2.6.1.9). Catalysed by histidinol-phosphate aminotransferase: hisC (NF868_09005).
Step 8: L-Histidinol phosphate => L-Histidinol. L-Histidinol phosphate + H2O <=> L-Histidinol + Orthophosphate (R03013, EC 3.1.3.15). Catalysed by histidinol-phosphatase (PHP family): hisJ (NF868_12230).
Step 9: L-Histidinol => L-Histidinal. L-Histidinol + NAD+ <=> L-Histidinal + NADH + H+ (R03012, EC 1.1.1.23). Catalysed by histidinol dehydrogenase: hisD (NF868_14595).
Step 10: L-Histidinal => L-Histidine. L-Histidinal + H2O + NAD+ <=> L-Histidine + NADH + H+ (R01163, EC 1.1.1.23). Catalysed by histidinol dehydrogenase: hisD.

Further reactions:
  Imidazole-4-acetaldehyde => Imidazole-4-acetate. Imidazole-4-acetaldehyde + NAD+ + H2O <=> Imidazole-4-acetate + NADH + H+ (R04065, EC 1.2.1.3). Catalysed by aldehyde dehydrogenase (NAD+): NF868_15910, NF868_08340.

Compounds on the reference map, across all species:
L-Glutamate; 2-Oxoglutarate; L-Aspartate; 5-Phospho-alpha-D-ribose 1-diphosphate; L-Histidine; Carnosine; Histamine; N-Formimino-L-glutamate; Urocanate; L-Histidinol; N-Formyl-L-aspartate; N-Formyl-L-glutamate; L-Histidinol phosphate; N(pi)-Methyl-L-histidine; beta-Alanyl-N(pi)-methyl-L-histidine; 3-(Imidazol-4-yl)-2-oxopropyl phosphate; L-Histidinal; 1-(5-Phospho-D-ribosyl)-ATP; Phosphoribosyl-AMP; Imidazole-4-acetate; Imidazol-5-yl-pyruvate; N-Formimino-L-aspartate; 4-Imidazolone-5-propanoate; 1-(5-Phosphoribosyl)imidazole-4-acetate; D-erythro-1-(Imidazol-4-yl)glycerol 3-phosphate; 1-(5'-Phosphoribosyl)-5-amino-4-imidazolecarboxamide; 5-(5-Phospho-D-ribosylaminoformimino)-1-(5-phosphoribosyl)-imidazole-4-carboxamide; N-(5'-Phospho-D-1'-ribulosylformimino)-5-amino-1-(5''-phospho-D-ribosyl)-4-imidazolecarboxamide; N-Methylhistamine; Imidazole-4-acetaldehyde; (1-Ribosylimidazole)-4-acetate; 4-Imidazolone-5-acetate; 4-(beta-Acetylaminoethyl)imidazole; Hydantoin-5-propionate; Imidazole lactate; Ergothioneine; Thiourocanic acid; 4-Oxoglutaramate; Hercynine; Methylimidazole acetaldehyde; Methylimidazoleacetic acid; N-Carbamyl-L-glutamate; Isoglutamine; Formylisoglutamine; Dihydrourocanate; S-(Hercyn-2-yl)-L-cysteine S-oxide; gamma-L-Glutamyl-S-(hercyn-2-yl)-L-cysteine S-oxide

Modules complete in this genome:
  Histidine biosynthesis, PRPP => histidine (M00026)

Related pathways:
  Pentose phosphate pathway; Purine metabolism; Alanine, aspartate and glutamate metabolism
